Organism: Humulus lupulus var. lupulus

Inferred computationally, by protein orthology, from the curated rice pathway; names of forms and residue numbers follow that pathway's proteins.

Steps in order:

1. Methionine adenosyltransferase
Equation: L-Met + ATP + H2O -> AdoMet + Pi + PPi
Takes place in: cytosol
Enzyme or catalyst: S-adenosylmethionine synthetases, methionine adenosyltransferase activity (EC 2.5.1.6)
Where:
  L-Met = L-methionine zwitterion
  AdoMet = S-adenosyl-L-methionine zwitterion
  S-adenosylmethionine synthetases = any of Homologues of S-adenosylmethionine synthetase (LOC_OS05G04510.1), HUMLU_pri_000228F.g40.t1
  Homologues of S-adenosylmethionine synthetase (LOC_OS05G04510.1) = any of HUMLU_pri_000364F.g29.t1, HUMLU_pri_006713F.g2.t1, HUMLU_pri_000185F.g19.t1, HUMLU_pri_004097F.g14.t1
Follows, from another pathway: 5-methyltetrahydropteroyltriglutamate--homocysteine S-methyltransferase
Leads to: step 2

2. 1-aminocyclopropane-1-carboxylate synthase
Equation: AdoMet -> 5'-methylthioadenosine + 1-aminocyclopropane-1-carboxylate
Takes place in: cytosol
Enzyme or catalyst: aminocyclopropane carboxylate synthetase, 1-aminocyclopropane-1-carboxylate synthase activity (EC 4.4.1.14)
Where:
  5'-methylthioadenosine = 5'-S-methyl-5'-thioadenosine
  1-aminocyclopropane-1-carboxylate = 1-aminocyclopropanecarboxylic acid
  aminocyclopropane carboxylate synthetase = any of Homologues of aminocyclopropane carboxylate synthase (LOC_OS04G48850.1), Homologues of aminocyclopropane carboxylase synthase (LOC_OS05G10780.1), Homologues of aminocyclopropane carboxylase synthase (LOC_OS03G51740.1)
  Homologues of aminocyclopropane carboxylate synthase (LOC_OS04G48850.1) = any of HUMLU_pri_001734F.g49.t2, HUMLU_pri_001103F.g3.t1, HUMLU_pri_000984F.g1.t1, HUMLU_pri_003317F.g28.t1
  Homologues of aminocyclopropane carboxylase synthase (LOC_OS05G10780.1) = any of HUMLU_pri_001318F.g11.t1, HUMLU_pri_001381F.g2.t1
  Homologues of aminocyclopropane carboxylase synthase (LOC_OS03G51740.1) = any of HUMLU_pri_001124F.g20.t1, HUMLU_pri_004175F.g11.t1, HUMLU_pri_001480F.g17.t1
Leads to: step 3
Leads on, in another pathway, to: 1-aminocyclopropane-1-carboxylate oxidase

3. Methylthioadenosine nucleosidase
Equation: 5'-methylthioadenosine + H2O -> 5-methylthioribose + Ade
Takes place in: cytosol
Enzyme or catalyst: Homologues of MTA/SAH nucleosidase (LOC_OS06G02220.1), methylthioadenosine nucleosidase activity (EC 3.2.2.16)
Where:
  5-methylthioribose = S-methyl-5-thio-D-ribose
  Ade = adenine
  Homologues of MTA/SAH nucleosidase (LOC_OS06G02220.1) = any of HUMLU_pri_002230F.g30.t1, HUMLU_pri_004395F.g3.t1
Leads to: step 4

4. 5-methylthioribose kinase
Equation: ATP + 5-methylthioribose -> ADP + 5-methylthioribose-1-phosphate
Takes place in: cytosol
Enzyme or catalyst: HUMLU_pri_001419F.g8.t4, S-methyl-5-thioribose kinase activity (EC 2.7.1.100)
Where:
  5-methylthioribose-1-phosphate = S-methyl-5-thio-alpha-D-ribose 1-phosphate
Leads to: step 5

5. 5-methylthioribose-1-phosphate isomerase
Equation: 5-methylthioribose-1-phosphate -> 5-methylthioribulose-1-phosphate
Takes place in: cytosol
Enzyme or catalyst: Homologues of methylthioribose-1-phosphate isomerase (LOC_OS11G11050.1), S-methyl-5-thioribose-1-phosphate isomerase activity (EC 5.3.1.23)
Where:
  5-methylthioribulose-1-phosphate = S-methyl-5-thio-D-ribulose 1-phosphate
  Homologues of methylthioribose-1-phosphate isomerase (LOC_OS11G11050.1) = any of HUMLU_pri_003797F.g12.t1, HUMLU_pri_000595F.g9.t1

Genes (19): HUMLU_pri_000185F.g19.t1, HUMLU_pri_000228F.g40.t1, HUMLU_pri_000364F.g29.t1, HUMLU_pri_000595F.g9.t1, HUMLU_pri_000984F.g1.t1, HUMLU_pri_001103F.g3.t1, HUMLU_pri_001124F.g20.t1, HUMLU_pri_001318F.g11.t1, HUMLU_pri_001381F.g2.t1, HUMLU_pri_001419F.g8.t4, HUMLU_pri_001480F.g17.t1, HUMLU_pri_001734F.g49.t2, HUMLU_pri_002230F.g30.t1, HUMLU_pri_003317F.g28.t1, HUMLU_pri_003797F.g12.t1, HUMLU_pri_004097F.g14.t1, HUMLU_pri_004175F.g11.t1, HUMLU_pri_004395F.g3.t1, HUMLU_pri_006713F.g2.t1

These steps make up the pathway: Methionine salvage pathway
Plant Reactome R-HLP-1119624; GO: L-methionine salvage (GO:0071267)

Part of: Amino acid metabolism